Clcn6
Organism: Rattus norvegicus (translated from human by orthology)
Identifier: D4A3H5

Regulation collected from pathway and interaction resources:
E2f4 regulates transcription of Clcn6 [HTRIdb; PMID 17531812]
Mitf regulates transcription of Clcn6 [HOCOMOCO, PAZAR, DoRothEA confidence C; PMID 21258399]
Myc (Myc proto-oncogene protein) induces transcription of Clcn6 [DoRothEA-A, HTRI, HTRIdb, RegNetwork, TRED, DoRothEA confidence A; PMID 12695333]